Organism: Spirodela polyrhiza
Source: MapMan bin assignment (MapMan store resource 545)

Canonical component alpha (1):
spipo27g0018800

Non-canonical component alpha (3):
spipo0g0016900 spipo20g0013600 spipo2g0116900

Component beta (2):
spipo2g0103700 spipo9g0022100

Component gamma (1):
spipo24g0023000

MapMan bin: Multi-process regulation > G-protein-dependent signalling > heterotrimeric G-protein complex
Identifier: 27.9.2
Parent bin: Multi-process regulation > G-protein-dependent signalling
Child terms with annotated genes: Multi-process regulation > G-protein-dependent signalling > heterotrimeric G-protein complex > canonical component alpha (GPA) (1); Multi-process regulation > G-protein-dependent signalling > heterotrimeric G-protein complex > non-canonical component alpha (XLG) (3); Multi-process regulation > G-protein-dependent signalling > heterotrimeric G-protein complex > component beta (2); Multi-process regulation > G-protein-dependent signalling > heterotrimeric G-protein complex > component gamma (1)
